Campylobacter sp. CCS1377
=========================

Carbohydrate-active enzymes of this genome, by CAZy family (locus or protein name [GenBank protein]).
Taxonomy ID: 3158229
Lineage: cellular organisms; Bacteria; Pseudomonadati; Campylobacterota; Epsilonproteobacteria; Campylobacterales; Campylobacteraceae; Campylobacter; unclassified Campylobacter
Glycoside Hydrolases (GH) in 3 proteins; GlycosylTransferases (GT) in 28 proteins; Carbohydrate Esterases (CE) in 1 proteins; Carbohydrate-Binding Modules (CBM) in 1 proteins

GH23 (1): AAH949_06375 [XBJ28723.1]
GH23+CBM50 (1): AAH949_05380 [XBJ28539.1]
GHnc (1): AAH949_08990 [XBJ29197.1]
GT2 (5): AAH949_06240 [XBJ28697.1]; AAH949_06200 [XBJ28692.1]; AAH949_06210 [XBJ28694.1]; AAH949_01580 [XBJ29552.1]; AAH949_06190 [XBJ28690.1]
GT2+GT2 (1): AAH949_06185 [XBJ28689.1]
GT4 (4): AAH949_01575 [XBJ29551.1]; AAH949_01585 [XBJ29553.1]; AAH949_01595 (PglA) [XBJ29555.1]; AAH949_08050 [XBJ29028.1]
GT9 (2): AAH949_08775 (fragment) [XBJ30176.1]; AAH949_01555 (WaaC) [XBJ29547.1]
GT19 (1): AAH949_02065 (LpxB) [XBJ29641.1]
GT28 (1): AAH949_00420 (MurG) [XBJ29340.1]
GT30 (1): AAH949_05880 (WaaA) [XBJ30153.1]
GT32 (1): AAH949_06195 [XBJ28691.1]
GT51 (2): AAH949_03030 [XBJ30136.1]; AAH949_00520 (PbpC) [XBJ30187.1]
GT66 (1): AAH949_01590 [XBJ29554.1]
GT82 (1): AAH949_06205 [XBJ28693.1]
GT107+GT107 (1): AAH949_08060 (fragment) [XBJ29030.1]
GT111 (1): AAH949_06230 (fragment) [XBJ28696.1]
GT119 (2): AAH949_00425 (FtsW) [XBJ30184.1]; AAH949_07080 [XBJ28847.1]
GTnc (4): AAH949_07920 [XBJ29003.1]; AAH949_08925 [XBJ29184.1]; AAH949_02540 (PseG) [XBJ29732.1]; AAH949_09020 [XBJ29203.1]
CE11 (1): AAH949_00780 (LpxC) [XBJ29406.1]